Hypericibacter-adhaerens (paromita98/RECONSTRUCTION-OF-GENOME-SCALE-METABOLIC-MODEL): BAI-PWY
Organism: Hypericibacter adhaerens
25 reactions and 5 genes.

- ATP + CoA + Cholate → PPi + AMP + Choloyl-CoA in the cytosol. Cholate:CoA ligase (AMP-forming) (EC 6.2.1.7, 6.2.1.29), no gene assigned.
- NAD + Choloyl-CoA ⇌ 2 H+ + NADH + 3-dehydrocholoyl-CoA in the cytosol. BAIAEUBSP-RXN (EC 1.1.1.395), no gene assigned.
- NAD + 3-dehydrocholoyl-CoA → H+ + NADH + 3-dehydro-delta4-choloyl-CoA in the cytosol. BAI3OXO-OXRED-RXN (EC 1.3.1.115), encoded by NZ_CP042582_1_1207913_1205892 or NZ_CP042582_1_4030412_4028457 or NZ_CP042582_1_5189848_5191866.
- 3-dehydro-delta4-choloyl-CoA → H2O + 12alpha-hydroxy-3-oxochol-4,6-dien-24-oyl-CoA in the cytosol. BA7DEHYDRA-RXN (EC 4.2.1.106), no gene assigned.
- H+ + Cholate + 12alpha-hydroxy-3-oxochol-4,6-dien-24-oyl-CoA → Choloyl-CoA + 12alpha-Hydroxy-3-oxochola-4,6-dienoate in the cytosol. bile acid CoA-transferase (EC 2.8.3.25, 3.1.2.26), no gene assigned.
- H+ + NADH + 12alpha-Hydroxy-3-oxochola-4,6-dienoate → NAD + 12-alpha-hydroxy-3 oxochol-4-enoate in the cytosol. 3-dehydro-bile acid Δ4,6-reductase (EC 1.3.1.116), encoded by NZ_CP042582_1_3999316_4000806 or NZ_CP042582_1_4030412_4028457 or NZ_CP042582_1_5189845_5191857.
- H+ + NADH + 12-alpha-hydroxy-3 oxochol-4-enoate → NAD + (5beta,12alpha)-12-hydroxy-3-oxocholan-24-oate in the cytosol. rxn43871_c0 (EC 1.3.1.114), no gene assigned.
- NAD + Deoxycholate ⇌ H+ + NADH + (5beta,12alpha)-12-hydroxy-3-oxocholan-24-oate in the cytosol. 3alpha-hydroxycholanate dehydrogenase (NAD+) utilizing DCA (EC 1.1.1.52), no gene assigned.
- ATP + CoA + Chenodiol → PPi + AMP + Chenodeoxycholoyl-CoA in the cytosol. Chenodeoxycholate:CoA ligase (AMP-forming) (EC 6.2.1.7, 6.2.1.29), no gene assigned.
- NAD + Chenodeoxycholoyl-CoA ⇌ 2 H+ + NADH + 3-dehydrochenodeoxycholoyl-CoA in the cytosol. 3-hydroxy bile acid-CoA-ester 3-dehydrogenase (EC 1.1.1.395), no gene assigned.
- NAD + 3-dehydrochenodeoxycholoyl-CoA ⇌ H+ + NADH + 7alpha-hydroxy-3-oxochol-4-en-24-oyl-CoA in the cytosol. 3-oxocholoyl-CoA 4-desaturase (EC 1.3.1.115), encoded by NZ_CP042582_1_1207913_1205892 or NZ_CP042582_1_4030412_4028457 or NZ_CP042582_1_5189848_5191866.
- 7alpha-hydroxy-3-oxochol-4-en-24-oyl-CoA ⇌ H2O + 3-oxo-delta4,6-7-deoxy-chenodeoxycholoyl-CoA in the cytosol. rxn43831_c0 (EC 4.2.1.106), no gene assigned.
- H+ + Chenodiol + 3-oxo-delta4,6-7-deoxy-chenodeoxycholoyl-CoA → Chenodeoxycholoyl-CoA + 3-oxochol-4,6-dienoate-c0 in the cytosol. bile acid CoA-transferase (EC 2.8.3.25, 3.1.2.26), no gene assigned.
- H+ + NADH + 3-oxochol-4,6-dienoate-c0 → NAD + 3-oxochol-4-en-24-oate-c0 in the cytosol. 3-dehydro-bile acid Δ4,6-reductase (EC 1.3.1.116), encoded by NZ_CP042582_1_3999316_4000806 or NZ_CP042582_1_4030412_4028457 or NZ_CP042582_1_5189845_5191857.
- H+ + NADH + 3-oxochol-4-en-24-oate-c0 → NAD + 3-Oxo-5beta-cholanate in the cytosol. 3-dehydro-bile acid Δ4,6-reductase (EC 1.3.1.114), no gene assigned.
- NAD + Lithocholate ⇌ H+ + NADH + 3-Oxo-5beta-cholanate in the cytosol. 3alpha-Hydroxy-5beta-cholanate:NAD+ oxidoreductase (EC 1.1.1.52), no gene assigned.
- ATP + CoA + 3alpha,7alpha-Dihydroxy-5beta-cholestanate → PPi + AMP + 3alpha,7alpha-Dihydroxy-5beta-cholestanoyl-CoA in the cytosol. 3alpha,7alpha-Dihydroxy-5beta-cholestanate:CoA ligase (AMP-forming) (EC 6.2.1.7, 6.2.1.29), no gene assigned.
- ATP + CoA + 3alpha,7alpha,12alpha-Trihydroxy-5beta-cholestanate → PPi + AMP + 3alpha,7alpha,12alpha-Trihydroxy-5beta-cholestanoyl-CoA in the cytosol. 3alpha,7alpha,12alpha-Trihydroxy-5beta-cholestanate:CoA ligase (AMP-forming) (EC 6.2.1.7, 6.2.1.29), no gene assigned.
- H2O + Deoxycholoyl-CoA → 2 H+ + CoA + Deoxycholate in the cytosol. deoxycholoyl-CoA hydrolase (EC 2.8.3.25, 3.1.2.26), no gene assigned.
- 7alpha,12alpha-Dihydroxy-3-oxochol-4-enoate → H2O + 12alpha-Hydroxy-3-oxochola-4,6-dienoate in the cytosol. 7alpha,12alpha-dihydroxy-3-oxochol-4-enoate hydro-lyase (EC 4.2.1.106), no gene assigned.
- 3 H+ + ATP + CoA + 3alpha,7alpha-Dihydroxy-5beta-cholestanate → PPi + AMP + (25R)-3alpha,7alpha-Dihydroxy-5beta-cholestanoyl-CoA in the cytosol. 3alpha,7alpha-dihydroxy-5beta-cholestanate:CoA ligase (AMP-forming) (EC 6.2.1.7, 6.2.1.29), no gene assigned.
- ATP + CoA + 3alpha,7alpha,12alpha-Trihydroxy-5beta-cholestanate → PPi + AMP + (25R)-3alpha,7alpha,12alpha-Trihydroxy-5beta-cholestan-26-oyl-CoA in the cytosol. 3alpha,7alpha,12alpha-trihydroxy-5beta-cholestanoate:CoA ligase(AMP-forming) (EC 6.2.1.7, 6.2.1.29), no gene assigned.
- 3 H+ + ATP + CoA + 3alpha,7alpha,12alpha-Trihydroxy-5beta-cholestanate → PPi + AMP + (25S)-3alpha,7alpha,12alpha-Trihydroxy-5beta-cholestan-26-oyl-CoA in the cytosol. 3alpha,7alpha,12alpha-Trihydroxy-5beta-cholestanate:CoA ligase (AMP-forming) (EC 6.2.1.7, 6.2.1.29), no gene assigned.
- NAD + Cholate ⇌ H+ + NADH + (5beta,7alpha,12alpha)-7,12-dihydroxy-3-oxocholan-24-oate in the cytosol. 3,7,12-trioxo-5beta-cholanate dehydrogenase (EC 1.1.1.52), no gene assigned.
- NAD [cytosol] + Cholate [extracellular space] ⇌ H+ [cytosol] + NADH [cytosol] + (5beta,7alpha,12alpha)-7,12-dihydroxy-3-oxocholan-24-oate [extracellular space]. 3-alpha hydroxysteroid dehydrogenase, NAD+ dependent (EC 1.1.1.52), no gene assigned.